# Biosynthesis of various plant secondary metabolites - Pseudomonas alloputida
KEGG pathway pald00999
Organism: Pseudomonas alloputida (Prokaryotes > Bacteria > other Gammaproteobacteria > Pseudomonas)
Genes are placed on KEGG's reference pathway by orthology. The organism may not use every step.
Class: Metabolism > Biosynthesis of other secondary metabolites

[Reactions]
L-Methionine => S-Adenosyl-L-methionine. Orthophosphate + Diphosphate + S-Adenosyl-L-methionine <=> ATP + L-Methionine + H2O (R00177, EC 2.5.1.6). Catalysed by S-adenosylmethionine synthetase: metK (LU682_027060).
cis-beta-D-Glucosyl-2-hydroxycinnamate => cis-2-Hydroxycinnamate. cis-beta-D-Glucosyl-2-hydroxycinnamate + H2O <=> cis-2-Hydroxycinnamate + D-Glucose (R04998, EC 3.2.1.21). Catalysed by beta-glucosidase: bglX (LU682_024365).
3-Dehydroshikimate => 3,5-Dehydroshikimate. 3-Dehydroshikimate + NADP+ <=> 3,5-Dehydroshikimate + NADPH + H+ (R12885, EC 1.1.1.25). Catalysed by shikimate dehydrogenase: aroE (LU682_000155), aroE (LU682_015720).
